Fulvivirga ulvae SS9-22

Carbohydrate-active enzymes of this genome, by CAZy family (locus or protein name [GenBank protein]).
Taxonomy ID: 2904245
Lineage: cellular organisms; Bacteria; Pseudomonadati; FCB group; Bacteroidota/Chlorobiota group; Bacteroidota; Cytophagia; Cytophagales; Fulvivirgaceae; Fulvivirga
Glycoside Hydrolases (GH) in 86 proteins; GlycosylTransferases (GT) in 79 proteins; Polysaccharide Lyases (PL) in 12 proteins; Carbohydrate Esterases (CE) in 13 proteins; Auxiliary Activitys (AA) in 1 proteins; Carbohydrate-Binding Modules (CBM) in 42 proteins

GH2 (3): LVD17_02470 [UII32699.1]; LVD17_12595 [UII34647.1]; LVD17_04240 [UII33036.1]
GH3 (7): LVD17_00360 (BglX) [UII32289.1]; LVD17_25645 [UII31678.1]; LVD17_09510 [UII34049.1]; LVD17_06985 (BglX) [UII33562.1]; LVD17_07155 [UII33595.1]; LVD17_14220 [UII34964.1]; LVD17_04230 [UII33034.1]
GH5 (3): LVD17_00365 [UII32290.1]; LVD17_00415 [UII32300.1]; LVD17_04245 [UII33037.1]
GH5+CBM88+CBM60 (1): LVD17_11870 [UII34507.1]
GH8+CBM6+CBM108 (1): LVD17_23140 [UII31191.1]
GH9+CBM3+CBM64 (1): LVD17_04215 [UII33031.1]
GH13 (8): LVD17_21515 [UII30876.1]; LVD17_20995 [UII30774.1]; LVD17_21140 [UII30803.1]; LVD17_21290 [UII30831.1]; LVD17_09825 (TreS) [UII34112.1]; LVD17_07240 [UII33612.1]; LVD17_09805 (TreY) [UII34108.1]; LVD17_09820 (fragment) [UII34111.1]
GH15 (1): LVD17_25185 [UII31592.1]
GH16 (2): LVD17_25640 [UII31677.1]; LVD17_25650 [UII31679.1]
GH16+CBM6 (1): LVD17_24795 [UII31516.1]
GH18 (1): LVD17_20130 [UII30604.1]
GH18+CBM6 (1): LVD17_24800 [UII31517.1]
GH20 (2): LVD17_02455 [UII32696.1]; LVD17_13030 [UII35101.1]
GH23 (2): LVD17_06225 [UII33417.1]; LVD17_10330 [UII34207.1]
GH23+CBM50+CBM50 (1): LVD17_05735 [UII33324.1]
GH23+CBM50+CBM50+CBM50 (1): LVD17_03200 [UII32837.1]
GH26 (2): LVD17_00390 [UII32295.1]; LVD17_00410 [UII32299.1]
GH27 (1): LVD17_00370 [UII32291.1]
GH28 (2): LVD17_26330 [UII31810.1]; LVD17_12365 [UII34602.1]
GH29 (1): LVD17_02460 [UII32697.1]
GH31 (2): LVD17_21520 [UII30877.1]; LVD17_04235 [UII33035.1]
GH33 (1): LVD17_10810 [UII34299.1]
GH37 (1): LVD17_21105 (TreF) [UII30796.1]
GH39 (1): LVD17_26810 [UII31906.1]
GH43+CBM91 (2): LVD17_04465 [UII33080.1]; LVD17_12360 [UII34601.1]
GH48+CBM113 (1): LVD17_16470 [UII29895.1]
GH51 (1): LVD17_17600 [UII35115.1]
GH57 (2): LVD17_22945 [UII31153.1]; LVD17_09810 [UII34109.1]
GH63 (1): LVD17_12585 [UII34645.1]
GH64+CBM6 (1): LVD17_24790 [UII31515.1]
GH65 (1): LVD17_21095 [UII30794.1]
GH73 (1): LVD17_21470 [UII30867.1]
GH77 (1): LVD17_09800 (MalQ) [UII34107.1]
GH81+CBM6+CBM6 (1): LVD17_24785 [UII31514.1]
GH92 (5): LVD17_02485 [UII32702.1]; LVD17_02515 [UII32708.1]; LVD17_01635 [UII32540.1]; LVD17_02535 [UII32712.1]; LVD17_02530 [UII32711.1]
GH95 (2): LVD17_12380 [UII35099.1]; LVD17_04225 [UII33033.1]
GH97 (2): LVD17_16490 [UII29897.1]; LVD17_05545 [UII33287.1]
GH105 (1): LVD17_12350 [UII34599.1]
GH109 (1): LVD17_17350 [UII30067.1]
GH130 (2): LVD17_02985 [UII32797.1]; LVD17_00400 [UII32297.1]
GH133 (1): LVD17_22935 [UII31151.1]
GH144 (2): LVD17_06995 [UII33564.1]; LVD17_07000 [UII33565.1]
GH171 (1): LVD17_16585 [UII29916.1]
GH191 (1): LVD17_02220 [UII32649.1]
GT1 (3): LVD17_21810 [UII30934.1]; LVD17_24515 [UII31460.1]; LVD17_07275 [UII33619.1]
GT2 (30): LVD17_15260 [UII29657.1]; LVD17_00905 [UII32398.1]; LVD17_24385 [UII31435.1]; LVD17_18065 [UII30203.1]; LVD17_21710 [UII30914.1]; LVD17_26070 [UII31759.1]; LVD17_21900 [UII30950.1]; LVD17_26515 [UII31847.1]; LVD17_26530 [UII31850.1]; LVD17_21715 [UII30915.1]; LVD17_16595 [UII29918.1]; LVD17_00910 [UII32399.1]; LVD17_16160 [UII29835.1]; LVD17_25550 [UII31661.1]; LVD17_22050 [UII30980.1]; LVD17_22055 [UII30981.1]; LVD17_25500 [UII31651.1]; LVD17_18050 [UII30200.1]; LVD17_05630 [UII33304.1]; LVD17_11140 [UII34363.1]; LVD17_05625 [UII33303.1]; LVD17_05995 [UII33371.1]; LVD17_06005 [UII33373.1]; LVD17_14625 [UII35042.1]; LVD17_11085 [UII34352.1]; LVD17_10795 [UII34296.1]; LVD17_04010 (fragment) [UII32992.1]; LVD17_13370 [UII34798.1]; LVD17_09470 [UII34041.1]; LVD17_11135 [UII34362.1]
GT4 (19): LVD17_02990 [UII32798.1]; LVD17_17985 [UII30188.1]; LVD17_19240 [UII30430.1]; LVD17_21720 [UII30916.1]; LVD17_25495 [UII31650.1]; LVD17_22940 [UII31152.1]; LVD17_25465 [UII31644.1]; LVD17_25490 [UII31649.1]; LVD17_02995 [UII32799.1]; LVD17_19250 [UII30432.1]; LVD17_26535 (fragment) [UII31851.1]; LVD17_06000 [UII33372.1]; LVD17_05985 [UII33369.1]; LVD17_09795 [UII34106.1]; LVD17_14395 [UII34998.1]; LVD17_14215 (BshA) [UII34963.1]; LVD17_05990 [UII33370.1]; LVD17_10790 [UII34295.1]; LVD17_11080 (fragment) [UII34351.1]
GT5 (2): LVD17_11690 (fragment) [UII34471.1]; LVD17_07235 [UII33611.1]
GT9 (3): LVD17_01130 [UII32441.1]; LVD17_26550 [UII31854.1]; LVD17_11075 [UII34350.1]
GT19 (1): LVD17_01860 (LpxB) [UII32585.1]
GT20 (2): LVD17_25190 [UII31593.1]; LVD17_22390 [UII31045.1]
GT28 (1): LVD17_02260 (MurG) [UII32657.1]
GT30 (1): LVD17_04000 [UII32990.1]
GT51 (3): LVD17_03430 (PbpC) [UII32882.1]; LVD17_03645 [UII32923.1]; LVD17_10455 [UII34231.1]
GT119 (2): LVD17_13250 (RodA) [UII34775.1]; LVD17_02265 [UII32658.1]
GT121 (1): LVD17_11130 [UII34361.1]
GT126 (1): LVD17_11145 [UII34364.1]
GTnc (10): LVD17_21915 [UII30953.1]; LVD17_20825 [UII30741.1]; LVD17_21945 [UII30959.1]; LVD17_22370 [UII31041.1]; LVD17_21820 [UII30936.1]; LVD17_00280 [UII32273.1]; LVD17_01275 [UII32470.1]; LVD17_18010 (PseG) [UII30192.1]; LVD17_11150 [UII34365.1]; LVD17_04030 [UII32996.1]
PL1 (4): LVD17_14995 [UII29606.1]; LVD17_14905 [UII29589.1]; LVD17_12340 [UII34597.1]; LVD17_12345 [UII34598.1]
PL1+CBM88+CBM88 (1): LVD17_14900 [UII29588.1]
PL6 (1): LVD17_25325 [UII31620.1]
PL7 (2): LVD17_25315 [UII31618.1]; LVD17_25320 [UII31619.1]
PL7+PLnc (1): LVD17_25305 [UII31616.1]
PL9+CBM35+CBM35+PL1 (1): LVD17_26335 [UII31811.1]
CE1 (1): LVD17_21605 [UII30893.1]
CE4 (2): LVD17_18060 [UII30202.1]; LVD17_13350 [UII34794.1]
CE8 (3): LVD17_26340 [UII31812.1]; LVD17_08715 [UII33895.1]; LVD17_12355 [UII34600.1]
CE8+CBM13 (1): LVD17_26440 [UII31832.1]
CE11 (1): LVD17_02030 [UII32611.1]
CE12 (2): LVD17_12370 [UII34603.1]; LVD17_12375 [UII34604.1]
CE14 (1): LVD17_23860 (Bshb1) [UII31332.1]
CE20 (2): LVD17_00355 [UII32288.1]; LVD17_11875 [UII34508.1]
AA10+CBMnc (1): LVD17_27015 [UII31944.1]
CBM2+GH18+CBM73+CBM5 (1): LVD17_24230 [UII31406.1]
CBM5+CBM73+GH18 (1): LVD17_24225 [UII31405.1]
CBM5+GHnc+CBM5+CBM5 (1): LVD17_07475 [UII33657.1]
CBM6 (1): LVD17_24805 [UII31518.1]
CBM6+CBM6 (1): LVD17_04930 [UII33170.1]
CBM32 (1): LVD17_17305 [UII30059.1]
CBM32+GHnc (2): LVD17_23135 [UII31190.1]; LVD17_23130 [UII31189.1]
CBM48+GH13 (2): LVD17_09830 (GlgB) [UII34113.1]; LVD17_09815 (TreZ) [UII34110.1]
CBM50 (1): LVD17_05065 [UII33195.1]
CBM50+CBM50+CBM50 (1): LVD17_02150 [UII32635.1]
CBM50+GH23 (1): LVD17_15175 [UII29641.1]
CBM57+CBM57 (2): LVD17_16200 [UII29842.1]; LVD17_16205 [UII29843.1]
CBM98+CBM48+GH13 (1): LVD17_20990 [UII30773.1]
CBM103+CBM102 (1): LVD17_25655 [UII31680.1]
CBMnc (1): LVD17_02520 [UII32709.1]